# Regulation of actin cytoskeleton - Fulmarus glacialis (Northern fulmar)
KEGG pathway fga04810
Organism: Fulmarus glacialis (Northern fulmar) (Eukaryotes > Animals > Birds > other Neoaves)
Projected from a reference pathway through KEGG orthologs, so not all of it need apply to this organism.
Class: Cellular Processes > Cell motility

Interactions and regulation (reference wiring, genes placed by orthology):
1-Acyl-sn-glycerol 3-phosphate activates LPAR1 group (LPAR1, LPAR2, LPAR4, LPAR5).
LPAR1 group activates GNA12/GNA13.
GNA12/GNA13 activates ARHGEF12.
ARHGEF12 activates RHOA.
RHOA activates ROCK2 and 104079938 [DIAPH2].
RHOA inhibits RAC1/RAC3/104080594 [RAC2].
RAC1/RAC3/104080594 [RAC2] activates IQGAP1/104075973 [IQGAP2_3] and PAK1 group (PAK1, PAK2, PAK3, PAK5, PAK6).
RAC1/RAC3/104080594 [RAC2] inhibits the complex of ABI2 + NCKAP1 + 104075408 [CYFIP]/104080878 [CYFIP].
PAK1 group phosphorylates ARHGEF6/ARHGEF7 and 104080904 [LIMK2].
PAK1 group inhibits MYLK3/104075263 [MYLK]/104077649 [MYLK] by phosphorylation.
ARHGEF6/ARHGEF7 inhibits ARHGEF12.
ARHGEF6/ARHGEF7 activates RAC1/RAC3/104080594 [RAC2].
MYLK3/104075263 [MYLK]/104077649 [MYLK] phosphorylates MYL2 group (MYL2, MYL7, 104076692 [MYL9], 104070956 [MYL10], 104071639 [MYL12], 104083551 [MYL12]).
104080904 [LIMK2] inhibits CFL2 by phosphorylation.
The complex of ABI2 + NCKAP1 + 104075408 [CYFIP]/104080878 [CYFIP] inhibits WASF1.
WASF1 activates ACTR2 group (ACTR2, ACTR3, ARPC1A, ARPC2, ARPC3, ARPC5, 104069546 [ACTR3], 104081533 [ARPC4]).
ROCK2 activates MYL2 group.
ROCK2 phosphorylates SLC9A1, PIP5K1B group (PIP5K1B, PIP5K1A, PIP5K1C, PIP4K2A, PIP4K2B) and 104080904 [LIMK2].
ROCK2 inhibits PPP1CB/PPP1R12A/104071568 [PPP1C] by phosphorylation.
PIP5K1B group is linked to VCL and 104074797 [ACTN1_4] via 1-Phosphatidyl-D-myo-inositol 4,5-bisphosphate/1-Phosphatidyl-1D-myo-inositol 3,4-bisphosphate.
SLC9A1 activates EZR/RDX/MSN.
PPP1CB/PPP1R12A/104071568 [PPP1C] inhibits MYL2 group by dephosphorylation.
104079938 [DIAPH2] activates PFN4/PFN2/PFN3.
CXCL12 activates CXCR4.
CXCR4 activates GNA12/GNA13.
F2 activates F2R.
F2R activates GNA12/GNA13.
INS activates EGFR group (EGFR, FGFR3, PDGFRA, PDGFRB, 104078878 [FGFR4]).
EGFR group activates SOS1/SOS2.
SOS1/SOS2 activates NRAS group (NRAS, RRAS2, MRAS, 104073353 [HRAS], 104071114 [KRAS]).
NRAS group activates BRAF/RAF1/MOS, PIK3CA group (PIK3CA, PIK3CB, PIK3CD, PIK3R1, PIK3R2, PIK3R3) and ARHGEF6.
BRAF/RAF1/MOS phosphorylates MAP2K1/MAP2K2.
MAP2K1/MAP2K2 phosphorylates 104077072 [ERK].
104077072 [ERK] inhibits ROCK2 by phosphorylation.
ARHGEF6 activates RAC1/RAC3/104080594 [RAC2].
EGF group (EGF, FGF20, FGF6, FGF3, FGF16, FGF19, FGF23, PDGFA, PDGFB, PDGFC, PDGFD, 104077941 [FGF1]) activates EGFR group.
FN1 activates ITGA2 group (ITGA2, ITGA4, ITGA6, ITGA8, ITGA11, ITGAV, ITGAE, ITGB1, ITGB2, ITGB3, ITGB4, ITGB5, ITGB6, ITGB8, 104069892 [ITGA1]).
ITGA2 group activates the complex of CRK/CRKL + PTK2.
The complex of CRK/CRKL + PTK2 activates 104081002 [DOCK1].
104081002 [DOCK1] activates RAC1/RAC3/104080594 [RAC2].
Acetylcholine activates BDKRB1 group (BDKRB1, BDKRB2, CHRM2, CHRM3, CHRM4, CHRM5).
BDKRB1 group activates GNG12.
GNG12 activates FGD3 and PAK1 group.
FGD3 activates CDC42.
CDC42 activates PAK1 group, IQGAP1/104075973 [IQGAP2_3], DIAPH3 and WASL.
WASL activates ACTR2 group.
KNG1 activates BDKRB1 group.
C5 group (C5, C6, C7, C8A, C8B, C9) activates AKT1/AKT2.
AKT1/AKT2 activates RGCC/104070091 [RGCC] by phosphorylation.
RGCC/104070091 [RGCC] activates RHOA.
VAV2/104083658 [TIAM1] is linked to PIK3CA group via Phosphatidylinositol-3,4,5-trisphosphate.
VAV2/104083658 [TIAM1] activates RAC1/RAC3/104080594 [RAC2].
ARHGAP35 inhibits RHOA.
APC activates ARHGEF4/SPATA13.
ARHGEF4/SPATA13 activates RAC1/RAC3/104080594 [RAC2].
ACTB/104072104 [ACTB_G1]/104081166 [ACTB_G1] binds ACTR2 group.
CYRIA/CYRIB inhibits RAC1/RAC3/104080594 [RAC2].
WASF2 activates ACTR2 group.
ACTB/104072104 [ACTB_G1]/104081166 [ACTB_G1] binds CFL2, PFN4/PFN2/PFN3 and TMSB4X.
SSH1/104077792 [SSH] dephosphorylates CFL2.
MYH10/MYH9/104076848 [MYH9s] binds ACTB/104072104 [ACTB_G1]/104081166 [ACTB_G1] and MYL2 group.
VCL is linked to PIP5K1B group via 1-Phosphatidyl-D-myo-inositol 4,5-bisphosphate/1-Phosphatidyl-1D-myo-inositol 3,4-bisphosphate.
PIP5K1B group inhibits GSN.

Genes:
LPAR1 (104081025): lysophosphatidic acid receptor 1 [K04289]
LPAR2 (104082283): lysophosphatidic acid receptor 2 [K04291]
LPAR4 (104079471): lysophosphatidic acid receptor 4 isoform X1 [K04275]
LPAR5 (104075319): lysophosphatidic acid receptor 5 [K08390]
CXCL12 (104074807): stromal cell-derived factor 1 [K10031]
CXCR4 (104072040): C-X-C chemokine receptor type 4 [K04189]
F2 (104073761): prothrombin [K01313; EC 3.4.21.5]
F2R (104079386): proteinase-activated receptor 1 [K03914]
GNA12 (104071699): LOW QUALITY PROTEIN: guanine nucleotide-binding protein subunit alpha-12 [K04346]
GNA13 (104070701): guanine nucleotide-binding protein subunit alpha-13 [K04639]
ARHGEF12 (104073002): rho guanine nucleotide exchange factor 12 [K07532]
RHOA (104080538): transforming protein RhoA [K04513]
C5 (104084041): complement C5 [K03994]
C6 (104076803): complement component C6 [K03995]
C7 (104069579): LOW QUALITY PROTEIN: complement component C7 [K03996]
C8A (104078028): complement component C8 alpha chain [K03997]
C8B (104080012): complement component C8 beta chain [K03998]
C9 (104081664): complement component C9 [K04000]
AKT1 (104074501): RAC-alpha serine/threonine-protein kinase [K04456; EC 2.7.11.1]
AKT2 (104084193): RAC-beta serine/threonine-protein kinase [K04456; EC 2.7.11.1]
104070091: regulator of cell cycle RGCC-like [K26108]
RGCC (104075511): regulator of cell cycle RGCC [K26108]
INS (104083782): insulin [K04526]
EGF (104075495): pro-epidermal growth factor [K04357]
104077941: fibroblast growth factor 1 [K18496]
FGF20 (104069492): fibroblast growth factor 20 [K04358]
FGF6 (104073539): fibroblast growth factor 6 [K04358]
FGF3 (104077054): fibroblast growth factor 3 [K04358]
FGF16 (104082901): fibroblast growth factor 16 [K04358]
FGF19 (104078345): fibroblast growth factor 19 [K22603]
FGF23 (104073540): fibroblast growth factor 23 [K22428]
PDGFA (104071632): platelet-derived growth factor subunit A [K04359]
PDGFB (104076300): platelet-derived growth factor subunit B [K17386]
PDGFC (104078564): platelet-derived growth factor C [K05450]
PDGFD (104084122): platelet-derived growth factor D [K05450]
EGFR (104079920): epidermal growth factor receptor [K04361; EC 2.7.10.1]
FGFR3 (104075917): fibroblast growth factor receptor 3 [K05094; EC 2.7.10.1]
104078878: fibroblast growth factor receptor 4-like [K05095; EC 2.7.10.1]
PDGFRA (104075470): platelet-derived growth factor receptor alpha [K04363; EC 2.7.10.1]
PDGFRB (104074292): platelet-derived growth factor receptor beta [K05089; EC 2.7.10.1]
SOS1 (104073255): son of sevenless homolog 1 [K03099]
SOS2 (104074227): LOW QUALITY PROTEIN: son of sevenless homolog 2 [K03099]
104073353: GTPase HRas [K02833]
104071114: GTPase KRas [K07827]
NRAS (104071347): GTPase NRas [K07828]
RRAS2 (104080709): ras-related protein R-Ras2 [K07830]
MRAS (104082368): ras-related protein M-Ras [K07831]
ARHGEF6 (104070066): rho guanine nucleotide exchange factor 6 [K05729]
PIK3CA (104069747): phosphatidylinositol 4,5-bisphosphate 3-kinase catalytic subunit alpha isoform [K00922; EC 2.7.1.153]
PIK3CB (104073008): phosphatidylinositol 4,5-bisphosphate 3-kinase catalytic subunit beta isoform [K00922; EC 2.7.1.153]
PIK3CD (104083406): phosphatidylinositol 4,5-bisphosphate 3-kinase catalytic subunit delta isoform isoform X1 [K00922; EC 2.7.1.153]
PIK3R1 (104071302): phosphatidylinositol 3-kinase regulatory subunit alpha isoform X1 [K02649]
PIK3R2 (104072668): LOW QUALITY PROTEIN: phosphatidylinositol 3-kinase regulatory subunit beta [K02649]
PIK3R3 (104083214): phosphatidylinositol 3-kinase regulatory subunit gamma [K02649]
VAV2 (104073303): guanine nucleotide exchange factor VAV2 [K05730]
104083658: T-lymphoma invasion and metastasis-inducing protein 1-like [K05731]
BRAF (104070516): serine/threonine-protein kinase B-raf isoform X1 [K04365; EC 2.7.11.1]
RAF1 (104082216): RAF proto-oncogene serine/threonine-protein kinase isoform X1 [K04366; EC 2.7.11.1]
MOS (104069113): proto-oncogene serine/threonine-protein kinase mos [K04367; EC 2.7.11.1]
MAP2K1 (104081857): dual specificity mitogen-activated protein kinase kinase 1 [K04368; EC 2.7.12.2]
MAP2K2 (104074202): dual specificity mitogen-activated protein kinase kinase 2 [K04369; EC 2.7.12.2]
104077072: mitogen-activated protein kinase 1 [K04371; EC 2.7.11.24]
FN1 (104082668): fibronectin [K05717]
104069892: integrin alpha-1-like [K06480]
ITGA2 (104082020): integrin alpha-2 [K06481]
ITGA4 (104075088): integrin alpha-4 [K06483]
ITGA6 (104070118): integrin alpha-6 [K06485]
ITGA8 (104070509): integrin alpha-8 [K06584]
ITGA11 (104075293): integrin alpha-11 [K06587]
ITGAV (104083714): integrin alpha-V [K06487]
ITGAE (104073717): integrin alpha-E [K06524]
ITGB1 (104076741): integrin beta-1 [K05719]
ITGB2 (104077728): integrin beta-2 [K06464]
ITGB3 (104074328): integrin beta-3 [K06493]
ITGB4 (104081557): LOW QUALITY PROTEIN: integrin beta-4 [K06525]
ITGB5 (104069269): integrin beta-5 [K06588]
ITGB6 (104083174): integrin beta-6 [K06589]
ITGB8 (104070653): integrin beta-8 [K06591]
ARHGAP35 (104083245): rho GTPase-activating protein 35 [K05732]
PTK2 (104077771): focal adhesion kinase 1 [K05725; EC 2.7.10.2]
CRK (104072376): adapter molecule crk [K04438]
CRKL (104079134): crk-like protein [K04438]
104081002: dedicator of cytokinesis protein 1 [K13708]
RAC1 (104071456): ras-related C3 botulinum toxin substrate 1 [K04392]
104080594: ras-related C3 botulinum toxin substrate 2 [K07860]
RAC3 (104084298): ras-related C3 botulinum toxin substrate 3 [K07861]
KNG1 (104071955): kininogen-1 [K03898]
BDKRB1 (104075937): B1 bradykinin receptor [K03915]
BDKRB2 (104069061): B2 bradykinin receptor [K03916]
CHRM2 (104073838): muscarinic acetylcholine receptor M2 [K04130]
CHRM3 (104075636): muscarinic acetylcholine receptor M3 [K04131]
CHRM4 (104073083): muscarinic acetylcholine receptor M4 [K04132]
CHRM5 (104072130): muscarinic acetylcholine receptor M5 [K04133]
GNG12 (104069087): guanine nucleotide-binding protein G(I)/G(S)/G(O) subunit gamma-12 [K04347]
FGD3 (104079736): FYVE, RhoGEF and PH domain-containing protein 3 [K05722]
CDC42 (104076721): cell division control protein 42 homolog isoform X1 [K04393]
PAK1 (104082017): serine/threonine-protein kinase PAK 1 isoform X1 [K04409; EC 2.7.11.1]
PAK2 (104082819): serine/threonine-protein kinase PAK 2 isoform X1 [K04410; EC 2.7.11.1]
PAK3 (104078761): serine/threonine-protein kinase PAK 3 isoform X1 [K05733; EC 2.7.11.1]
PAK5 (104077561): serine/threonine-protein kinase PAK 7 [K05736; EC 2.7.11.1]
PAK6 (104082027): serine/threonine-protein kinase PAK 6 isoform X1 [K05735; EC 2.7.11.1]
ARHGEF7 (104076506): rho guanine nucleotide exchange factor 7 [K13710]
104080904: LOW QUALITY PROTEIN: LIM domain kinase 2-like [K05744; EC 2.7.11.1]
CFL2 (104071795): cofilin-2 [K05765]
SSH1 (104076625): protein phosphatase Slingshot homolog 1 [K05766; EC 3.1.3.16, 3.1.3.48]
104077792: LOW QUALITY PROTEIN: protein phosphatase Slingshot homolog 2-like [K05766; EC 3.1.3.16, 3.1.3.48]
PIP5K1B (104069483): phosphatidylinositol 4-phosphate 5-kinase type-1 beta [K00889; EC 2.7.1.68]
PIP5K1A (104074647): LOW QUALITY PROTEIN: phosphatidylinositol 4-phosphate 5-kinase type-1 alpha [K00889; EC 2.7.1.68]
PIP5K1C (104079988): phosphatidylinositol 4-phosphate 5-kinase type-1 gamma [K00889; EC 2.7.1.68]
PIP4K2A (104074273): phosphatidylinositol 5-phosphate 4-kinase type-2 alpha [K00920; EC 2.7.1.149]
PIP4K2B (104080609): phosphatidylinositol 5-phosphate 4-kinase type-2 beta [K00920; EC 2.7.1.149]
VCL (104072869): vinculin [K05700]
GSN (104084029): gelsolin [K05768]
104075408: cytoplasmic FMR1-interacting protein 2 isoform X1 [K05749]
104080878: cytoplasmic FMR1-interacting protein 1 [K05749]
NCKAP1 (104080634): nck-associated protein 1 [K05750]
ABI2 (104070022): abl interactor 2 [K05751]
WASF1 (104074754): wiskott-Aldrich syndrome protein family member 1 [K05753]
CYRIA (104079173): protein FAM49A isoform X1 [K27976]
CYRIB (104081815): protein FAM49B isoform X1 [K27976]
WASF2 (104069503): wiskott-Aldrich syndrome protein family member 2 [K05748]
ACTR2 (104079429): actin-related protein 2 [K17260]
104069546: actin-related protein 3B [K18584]
ACTR3 (104076713): actin-related protein 3 [K18584]
ARPC1A (104079629): actin-related protein 2/3 complex subunit 1A [K05757]
ARPC2 (104078960): actin-related protein 2/3 complex subunit 2 [K05758]
ARPC3 (104080980): actin-related protein 2/3 complex subunit 3 [K05756]
104081533: LOW QUALITY PROTEIN: actin-related protein 2/3 complex subunit 4-like [K05755]
ARPC5 (104083921): actin-related protein 2/3 complex subunit 5 [K05754]
104072104: actin, cytoplasmic type 5 isoform X1 [K05692]
ACTB (104075348): actin, cytoplasmic 1 [K05692]
104081166: actin, cytoplasmic 1 isoform X1 [K05692]
PFN4 (104069375): profilin-4 [K05759]
PFN2 (104081361): profilin-2 [K05759]
PFN3 (104081523): profilin-3 [K05759]
TMSB4X (104080415): thymosin beta-4 [K05764]
DIAPH3 (104077676): protein diaphanous homolog 3 [K05745]
ENAH (104079066): protein enabled homolog isoform X1 [K05746]
WASL (104074926): neural Wiskott-Aldrich syndrome protein isoform X1 [K23612]
IQGAP1 (104080089): ras GTPase-activating-like protein IQGAP1 [K16848]
104075973: LOW QUALITY PROTEIN: ras GTPase-activating-like protein IQGAP2 [K05767]
APC (104077190): adenomatous polyposis coli protein [K02085]
ARHGEF4 (104073024): rho guanine nucleotide exchange factor 4 isoform X1 [K05769]
SPATA13 (104079833): spermatogenesis-associated protein 13 isoform X1 [K05769]
ROCK2 (104084359): rho-associated protein kinase 2 [K17388; EC 2.7.11.39]
104075263: myosin light chain kinase, smooth muscle [K00907; EC 2.7.11.18]
104077649: myosin light chain kinase 2, skeletal/cardiac muscle-like [K00907; EC 2.7.11.18]
MYLK3 (104079246): myosin light chain kinase 3 [K00907; EC 2.7.11.18]
104071568: LOW QUALITY PROTEIN: serine/threonine-protein phosphatase PP1-gamma catalytic subunit-like [K06269; EC 3.1.3.16]
PPP1CB (104083411): serine/threonine-protein phosphatase PP1-beta catalytic subunit [K06269; EC 3.1.3.16]
PPP1R12A (104084417): protein phosphatase 1 regulatory subunit 12A isoform X1 [K06270]
MYL2 (104074066): myosin regulatory light chain 2, ventricular/cardiac muscle isoform [K10351]
MYL7 (104071014): myosin regulatory light chain 2, atrial isoform [K12754]
104076692: myosin regulatory light polypeptide 9 isoform X1 [K12755]
104070956: myosin regulatory light chain 2B, cardiac muscle isoform [K12756]
104071639: myosin regulatory light chain 2, smooth muscle minor isoform isoform X1 [K12757]
104083551: myosin regulatory light chain 2, smooth muscle minor isoform-like isoform X1 [K12757]
MYH10 (104073267): myosin-10 [K10352]
104076848: LOW QUALITY PROTEIN: myosin-11-like [K10352]
MYH9 (104081503): myosin-9 [K10352]
104079938: LOW QUALITY PROTEIN: protein diaphanous homolog 2-like [K05741]
SLC9A1 (104080805): sodium/hydrogen exchanger 1 [K05742]
EZR (104082917): ezrin isoform X1 [K08007]
RDX (104077450): radixin [K05762]
MSN (104075489): moesin [K05763]
104074797: alpha-actinin-1 isoform X1 [K05699]
PXN (104084387): paxillin [K05760]
